Terpenoid biosynthesis in Niveomyces insectorum RCEF 264

Class: Secondary metabolite biosynthesis. Proteins placed by automatic annotation (unreviewed entries).

Member: 4-hydroxybenzoate polyprenyltransferase (EC 2.5.1.39). Genes: SPI_06824 (A0A167QT35)
  an all-trans-polyprenyl diphosphate + 4-hydroxybenzoate = a 4-hydroxy-3-(all-trans-polyprenyl)benzoate + diphosphate [RHEA:44504]
